Pathway: Cell cycle - Caulobacter - Breoghania sp. L-A4
KEGG pathway brn04112
Organism: Breoghania sp. L-A4 (Prokaryotes > Bacteria > Alphaproteobacteria > Breoghania)
Genes are placed on KEGG's reference pathway by orthology. The organism may not use every step.
Class: Cellular Processes > Cell growth and death

## Interactions and regulation (reference wiring, genes placed by orthology)
D1F64_08590 [pleC] activates D1F64_13535 [pleD] by phosphorylation.
D1F64_08590 [pleC] inhibits D1F64_13540 [divK] by dephosphorylation.
D1F64_08590 [pleC] binds D1F64_07525 [divJ].
D1F64_13540 [divK] inhibits D1F64_15670 [cckA].
D1F64_15670 [cckA] activates D1F64_19230 [chpT] by phosphorylation.
D1F64_19230 [chpT] activates D1F64_19200 [ctrA] by phosphorylation.
D1F64_19230 [chpT] inhibits D1F64_19920 [cpdR] by phosphorylation.
D1F64_19200 [ctrA] induces expression of D1F64_13540 [divK], D1F64_16510 [ftsQ], ftsZ, ftsA, murG, D1F64_04915 [ccrM], D1F64_00965 [flp]/D1F64_21115 [flp] and D1F64_13535 [pleD].
D1F64_07525 [divJ] activates D1F64_13540 [divK] and D1F64_13535 [pleD] by phosphorylation.
dnaA induces expression of D1F64_12395 [dnaB].
clpP/D1F64_13750 [clpP] inhibits D1F64_19200 [ctrA].
clpP/D1F64_13750 [clpP] inhibits D1F64_19920 [cpdR].

## Genes
clpP (D1F64_13160): ATP-dependent Clp endopeptidase proteolytic subunit ClpP [K01358; EC 3.4.21.92]
D1F64_13750: ATP-dependent Clp protease proteolytic subunit [K01358; EC 3.4.21.92]
dnaA (D1F64_01510): chromosomal replication initiator protein DnaA [K02313]
D1F64_12395: replicative DNA helicase [K02314; EC 5.6.2.3]
D1F64_13535: PleD family two-component system response regulator [K02488; EC 2.7.7.65]
murG (D1F64_16530): undecaprenyldiphospho-muramoylpentapeptide beta-N-acetylglucosaminyltransferase [K02563; EC 2.4.1.227]
D1F64_00965: Flp family type IVb pilin [K02651]
D1F64_21115: Flp family type IVb pilin [K02651]
ftsZ (D1F64_16500): cell division protein FtsZ [K03531]
D1F64_16510: cell division protein FtsQ/DivIB [K03589]
ftsA (D1F64_16505): cell division protein FtsA [K03590]
D1F64_08590: sensor histidine kinase [K07716; EC 2.7.13.3]
D1F64_07525: PAS domain-containing sensor histidine kinase [K11357; EC 2.7.13.3]
D1F64_13540: response regulator [K11443]
rseP (D1F64_10535): RIP metalloprotease RseP [K11749; EC 3.4.24.-]
D1F64_04915: site-specific DNA-methyltransferase [K13581; EC 2.1.1.72]
D1F64_19200: DNA-binding response regulator [K13584]
D1F64_15670: response regulator [K13587; EC 2.7.13.3]
D1F64_19230: histidine phosphotransferase [K13588]
D1F64_19920: response regulator [K13589]
